E2F mediated regulation of DNA replication

Organism: Plasmodium falciparum
Source: Reactome R-PFA-113510

Inferred computationally, by protein orthology, from the curated human pathway; names of forms and residue numbers follow that pathway's proteins.

Part of: G1/S Transition
Child pathways:
- Inhibition of replication initiation of damaged DNA by RB1/E2F1

References, PMID: 12473340, 12393009, 12726857

Participating genes (sub-pathways included) (4): PF14_0366, PF3D7_0411900, PF3D7_0910900, PF3D7_1463300